Asparagine biosynthesis in Actinopolyspora erythraea YIM 90600

Genome GCF_002263515.1 (Actinomycetota); 1 of 2 orthologous groups present.

- AsnB, Asparagine synthetase B (glutamine-hydrolyzing) (COG0367; EC 6.3.5.4): CDG81_RS07100 (WP_043572239.1, 611 aa), CDG81_RS13320 (WP_043575069.1, 591 aa), CDG81_RS16275 (WP_043574219.1, 642 aa), CDG81_RS16865 (WP_043578252.1, 617 aa), CDG81_RS21385 (WP_043571312.1, 601 aa)
Not found in this genome: AsnA (COG2502)
